Pathway: alpha-Linolenic acid metabolism - Pseudomonas stagnisoli
KEGG pathway pstp00592
Organism: Pseudomonas stagnisoli (Prokaryotes > Bacteria > other Gammaproteobacteria > Pseudomonas)
The steps and any description are KEGG's general ones. This genome's genes are matched to them by orthology.
Only part of this genome's gene assignments is listed here.
Class: Metabolism > Lipid metabolism

Reactions
- 3-Oxo-OPC8-CoA => OPC6-CoA. OPC6-CoA + Acetyl-CoA <=> CoA + 3-Oxo-OPC8-CoA (R07891, EC 2.3.1.16). Catalysed by acetyl-CoA acyltransferase: fadA (ACOAPY_13740).
- 3-Oxo-OPC6-CoA => OPC4-CoA. OPC4-CoA + Acetyl-CoA <=> CoA + 3-Oxo-OPC6-CoA (R07895, EC 2.3.1.16). Catalysed by acetyl-CoA acyltransferase: fadA.
- 3-Oxo-OPC4-CoA => (+)-7-Isojasmonic acid CoA. (+)-7-Isojasmonic acid CoA + Acetyl-CoA <=> CoA + 3-Oxo-OPC4-CoA (R07899, EC 2.3.1.16). Catalysed by acetyl-CoA acyltransferase: fadA.
